A KEGG organism pathway
Organism: Gluconobacter albidus (Prokaryotes > Bacteria > Alphaproteobacteria > Gluconobacter)
Derived from the reference map by orthology, which does not show that the pathway is active here.

Reactions
* Daidzin => Daidzein. Daidzin + H2O <=> Daidzein + beta-D-Glucose (R13051, EC 3.2.1.21). Catalysed by beta-glucosidase: A0U94_10355.
* Genistin => Genistein. Genistin + H2O <=> Genistein + beta-D-Glucose (R13052, EC 3.2.1.21). Catalysed by beta-glucosidase: A0U94_10355.
* Isoquercitrin => Quercetin. Isoquercitrin + H2O <=> Quercetin + beta-D-Glucose (R13065, EC 3.2.1.21). Catalysed by beta-glucosidase: A0U94_10355.
* Naringenin 7-O-beta-D-glucoside => Naringenin. Naringenin 7-O-beta-D-glucoside + H2O <=> Naringenin + beta-D-Glucose (R13081, EC 3.2.1.21). Catalysed by beta-glucosidase: A0U94_10355.

Name of this pathway: Degradation of flavonoids - Gluconobacter albidus
KEGG pathway gal00946
Class: Metabolism > Biosynthesis of other secondary metabolites
